Chloroalkane and chloroalkene degradation in unclassified Erysipelotrichaceae (metagenomic species pangenome msp_0231)
Subsystem of Gut microbiome atlas model msp_0231, a genome-scale metabolic model of unclassified Erysipelotrichaceae (metagenomic species pangenome msp_0231). It holds 5 reactions.
The model file names no subsystems; reactions are grouped by the subsystem or pathway that their identifiers have in BiGG, VMH, KEGG or MetaCyc, so a group may be only a fragment of its pathway.

reaction | equation | compartment | EC | gene rule | PMID
Chloroacetaldehyde:NAD+ oxidoreductase | H2O + NAD + 2-Chloroethanal → NADH + 2 H+ + Chloroacetic acid | cytosol | 1.2.1.3 | - | -
trans-3-Chloro-2-propene-1-ol:NAD+ oxidoreductase | NAD + trans-3-Chloro-2-propene-1-ol ⇌ NADH + H+ + 3-Chloroallyl aldehyde | cytosol | 1.1.1.1 | - | -
rxn03552 | H2O + 3-Chloroallyl aldehyde → 3 H+ + trans-3-Chloroacrylic acid | cytosol | 1.2.1.3 | - | -
cis-3-Chloro-2-propene-1-ol:NAD+ oxidoreductase | NAD + cis-3-Chloro-2-propene-1-ol ⇌ NADH + H+ + cis-3-Chloroallyl aldehyde | cytosol | 1.1.1.1 | - | -
rxn06890 | H2O + cis-3-Chloroallyl aldehyde → 3 H+ + cis-3-Chloroacrylic acid | cytosol | 1.2.1.3 | - | -